FAD biosynthesis in Pedococcus badiiscoriae

Class: Cofactor biosynthesis. Proteins placed by automatic annotation (unreviewed entries).

Sub-pathway: FAD from FMN
Step 1 of 1: FAD synthase (EC 2.7.7.2); riboflavin kinase (EC 2.7.1.26). Genes: BJ986_000332 (A0A852WHW1)
  FMN + ATP + H(+) = FAD + diphosphate [RHEA:17237]
  riboflavin + ATP = FMN + ADP + H(+) [RHEA:14357]
